Protein processing in endoplasmic reticulum - Symphalangus syndactylus (siamang)
KEGG pathway ssyn04141
Organism: Symphalangus syndactylus (siamang) (Eukaryotes > Animals > Mammals > Primates)
Genes are placed on KEGG's reference pathway by orthology. The organism may not use every step.
Class: Genetic Information Processing > Folding, sorting and degradation

Interactions and regulation (reference wiring, genes placed by orthology):
Key: -> activation, -| inhibition, => induced expression, =| repressed expression, --- binding, -+- dissociation, ..> indirect effect, -/- lost interaction, ... state change.
SEC13/SEC31B/SEC31A --- SEC23B group (SEC23B, SEC23A, SEC24D, SEC24B, SEC24C, SEC24A); SAR1A/SAR1B
PREB -> SAR1A/SAR1B
ERO1A/ERO1B -> P4HB group (P4HB, PDIA4, PDIA6, ERP29, TXNDC5)
BCAP31 --- the complex of SSR1 group (SSR1, SSR2, SSR3, SSR4, 129462398 [SSR2]) + SEC61A1 group (SEC61A1, SEC61A2, SEC61B, SEC61G, 129483876 [SEC61B], 129485827 [SEC61G])
SVIP -| UBXN4 group (UBXN4, UBXN1, UBXN2A, UBXN6, UBXN8, NSFL1C); NPLOC4
SVIP --- VCP
UBXN4 group --- VCP
NPLOC4 --- VCP; UFD1
EIF2AK3 phosphorylates EIF2S1
EIF2AK3 -> NFE2L2
EIF2S1 -> ATF4/129488401 [ATF4]
ATF4/129488401 [ATF4] -> DDIT3; PPP1R15A
PPP1R15A -| EIF2S1 (dephosphorylation)
DDIT3 -| BCL2
NFE2L2 -> DDIT3
WFS1 -| ATF6/ATF6B
ATF6/ATF6B -> DDIT3
ERN1 -> TRAF2; XBP1
TRAF2 -> MAP3K5
MAP3K5 -> MAP2K7
MAP2K7 -> MAPK8/MAPK9/MAPK10
XBP1 -> DDIT3
BCL2 -| BAX/BAK1
BAX/BAK1 -> CAPN1/CAPN2
CAPN1/CAPN2 -> 129478567 [CASP12]

Genes:
OST4 (129468448): dolichyl-diphosphooligosaccharide---protein glycosyltransferase subunit 4 [K00730]
MOGS (129462072): mannosyl-oligosaccharide glucosidase [K01228; EC 3.2.1.106]
MAN1C1 (129471939): (RefSeq) mannosyl-oligosaccharide 1,2-alpha-mannosidase IC isoform X1 [K01230; EC 3.2.1.113]
MAN1A1 (129472847): (RefSeq) mannosyl-oligosaccharide 1,2-alpha-mannosidase IA [K01230; EC 3.2.1.113]
MAN1A2 (134733855): (RefSeq) mannosyl-oligosaccharide 1,2-alpha-mannosidase IB isoform X1 [K01230; EC 3.2.1.113]
CAPN1 (129467568): calpain-1 [K01367; EC 3.4.22.52]
BAX (129459988): apoptosis regulator BAX [K02159]
BCL2 (129492166): apoptosis regulator Bcl-2 [K02161]
129481902: S-phase kinase-associated protein 1-like isoform X2 [K03094]
SKP1 (129492797): (RefSeq) S-phase kinase-associated protein 1 [K03094]
TRAF2 (129478662): TNF receptor-associated factor 2 [K03173; EC 2.3.2.27]
EIF2S1 (129488850): (RefSeq) eukaryotic translation initiation factor 2 subunit 1 [K03237]
129473694: heat shock 70 kDa protein 1A isoform X2 [K03283]
129473695: heat shock 70 kDa protein 1-like [K03283]
129473696: heat shock 70 kDa protein 1A isoform X1 [K03283]
HSPA8 (129479801): (RefSeq) heat shock cognate 71 kDa protein isoform X1 [K03283]
HSPA6 (134733972): (RefSeq) heat shock 70 kDa protein 6 [K03283]
CUL1 (129485163): cullin 1 [K03347]
CAPN2 (129458153): calpain-2 [K03853; EC 3.4.22.53]
RBX1 (129467895): E3 ubiquitin-protein ligase RBX1 [K03868; EC 2.3.2.32]
HSP90AB1 (129472981): (RefSeq) heat shock protein HSP 90-beta isoform X2 [K04079]
HSP90AA1 (129487424): (RefSeq) heat shock protein HSP 90-alpha isoform X1 [K04079]
ATF4 (129467650): cyclic AMP-dependent transcription factor ATF-4 [K04374]
129488401: cyclic AMP-dependent transcription factor ATF-4 [K04374]
MAP3K5 (129473996): mitogen-activated protein kinase kinase kinase 5 [K04426; EC 2.7.11.25]
MAP2K7 (129459372): mitogen-activated protein kinase kinase 7 [K04431; EC 2.7.12.2]
MAPK8 (129480890): mitogen-activated protein kinase 8/9/10 (c-Jun N-terminal kinase) [K04440; EC 2.7.11.24]
MAPK9 (129485903): mitogen-activated protein kinase 8/9/10 (c-Jun N-terminal kinase) [K04440; EC 2.7.11.24]
MAPK10 (129492160): mitogen-activated protein kinase 8/9/10 (c-Jun N-terminal kinase) [K04440; EC 2.7.11.24]
DDIT3 (129466074): DNA damage-inducible transcript 3 [K04452]
UBQLN2 (129475718): (RefSeq) ubiquilin-2 isoform X1 [K04523]
UBQLN1 (129479272): (RefSeq) ubiquilin-1 isoform X1 [K04523]
UBQLN3 (129484501): (RefSeq) ubiquilin-3 [K04523]
UBQLN4 (134734396): (RefSeq) ubiquilin-4 isoform X1 [K04523]
UBE2J2 (129472246): ubiquitin-conjugating enzyme E2 J2 [K04554; EC 2.3.2.23]
UBE2G2 (129483094): ubiquitin-conjugating enzyme E2 G2 [K04555; EC 2.3.2.23]
PRKN (129476259): (RefSeq) E3 ubiquitin-protein ligase parkin isoform X1 [K04556; EC 2.3.2.31]
134736323: LOW QUALITY PROTEIN: uncharacterized protein LOC134736323 [K04556; EC 2.3.2.31]
SSR4 (129475241): (RefSeq) translocon-associated protein subunit delta isoform X1 [K04571]
129478567: caspase 12 [K04741; EC 3.4.22.-]
GANAB (129487192): mannosyl-oligosaccharide alpha-1,3-glucosidase [K05546; EC 3.2.1.207]
NFE2L2 (129488097): nuclear factor erythroid 2-related factor 2 [K05638]
129474287: ubiquitin-conjugating enzyme E2 D [K06689; EC 2.3.2.23]
129476118: ubiquitin-conjugating enzyme E2 D [K06689; EC 2.3.2.23]
UBE2D1 (129480514): ubiquitin-conjugating enzyme E2 D [K06689; EC 2.3.2.23]
UBE2D2 (129486320): ubiquitin-conjugating enzyme E2 D [K06689; EC 2.3.2.23]
UBE2D4 (129489978): ubiquitin-conjugating enzyme E2 D [K06689; EC 2.3.2.23]
UBE2D3 (129492048): ubiquitin-conjugating enzyme E2 D [K06689; EC 2.3.2.23]
129492736: ubiquitin-conjugating enzyme E2 D [K06689; EC 2.3.2.23]
STT3A (129479837): dolichyl-diphosphooligosaccharide---protein glycosyltransferase [K07151; EC 2.4.99.18]
STT3B (129485682): dolichyl-diphosphooligosaccharide---protein glycosyltransferase [K07151; EC 2.4.99.18]
129485827: protein transport protein Sec61 subunit gamma-like [K07342]
SEC61G (129489918): (RefSeq) protein transport protein Sec61 subunit gamma [K07342]
MBTPS2 (129476209): S2P endopeptidase [K07765; EC 3.4.24.85]
SAR1A (129480599): (RefSeq) GTP-binding protein SAR1a [K07953; EC 3.6.5.-]
SAR1B (129493384): (RefSeq) GTP-binding protein SAR1b isoform X1 [K07953; EC 3.6.5.-]
CANX (129485909): (RefSeq) calnexin isoform X1 [K08054]
PDIA3 (129481709): (RefSeq) protein disulfide-isomerase A3 [K08056; EC 5.3.4.1]
CALR (129459241): calreticulin [K08057]
129468949: calreticulin [K08057]
MBTPS1 (129493488): membrane-bound transcription factor site-1 protease [K08653; EC 3.4.21.112]
ERN1 (129469369): serine/threonine-protein kinase/endoribonuclease IRE1 [K08852; EC 2.7.11.1, 3.1.26.-]
EIF2AK3 (129461704): eukaryotic translation initiation factor 2-alpha kinase 3 [K08860; EC 2.7.11.1]
XBP1 (129467572): (RefSeq) LOW QUALITY PROTEIN: X-box-binding protein 1 [K09027]
ATF6B (129473322): cyclic AMP-dependent transcription factor ATF-6 beta [K09049]
ATF6 (134734495): cyclic AMP-dependent transcription factor ATF-6 alpha [K09054]
SEC61B (129479111): (RefSeq) protein transport protein Sec61 subunit beta [K09481]
129483876: protein transport protein Sec61 subunit beta-like [K09481]
HSPH1 (129463623): heat shock protein 110kDa [K09485]
HSPA4L (129481047): heat shock protein 110kDa [K09485]
HYOU1 (129479756): hypoxia up-regulated 1 [K09486]
HSP90B1 (129461161): (RefSeq) endoplasmin isoform X2 [K09487]
129468888: LOW QUALITY PROTEIN: endoplasmic reticulum chaperone BiP-like [K09490; EC 5.6.1.10]
HSPA5 (129478883): (RefSeq) endoplasmic reticulum chaperone BiP isoform X1 [K09490; EC 5.6.1.10]
129480229: DnaJ homolog subfamily A member 1-like [K09502]
DNAJA1 (129490270): (RefSeq) DnaJ homolog subfamily A member 1 [K09502]
DNAJA2 (129457801): DnaJ homolog subfamily A member 2 [K09503]
DNAJB1 (129459179): DnaJ homolog subfamily B member 1 [K09507]
DNAJB2 (129488470): DnaJ homolog subfamily B member 2 [K09508]
DNAJB11 (134732972): DnaJ homolog subfamily B member 11 [K09517]
DNAJB12 (129480631): DnaJ homolog subfamily B member 12 [K09518]
DNAJC1 (129491986): DnaJ homolog subfamily C member 1 [K09521]
DNAJC3 (129463787): DnaJ homolog subfamily C member 3 [K09523]
DNAJC5G (129467636): DnaJ homolog subfamily C member 5 [K09525]
DNAJC5 (129474104): DnaJ homolog subfamily C member 5 [K09525]
DNAJC5B (129486382): DnaJ homolog subfamily C member 5 [K09525]
DNAJC10 (129488134): (RefSeq) DnaJ homolog subfamily C member 10 isoform X1 [K09530; EC 1.8.4.-]
SEC63 (129471645): translocation protein SEC63 [K09540]
CRYAA (129483038): crystallin, alpha A [K09541]
CRYAB (129479647): crystallin, alpha B [K09542]
129480515: uncharacterized protein LOC129480515 [K09555]
BAG1 (129490265): (RefSeq) BAG family molecular chaperone regulator 1 isoform X2 [K09555]
BAG2 (129473665): BCL2-associated athanogene 2 [K09556]
STUB1 (129463182): (RefSeq) E3 ubiquitin-protein ligase CHIP isoform X3 [K09561; EC 2.3.2.27]
HSPBP1 (129459982): hsp70-interacting protein [K09562]
P4HB (129461735): (RefSeq) protein disulfide-isomerase isoform X2 [K09580; EC 5.3.4.1]
PDIA4 (129485166): (RefSeq) protein disulfide-isomerase A4 isoform X1 [K09582; EC 5.3.4.1]
PDIA6 (129467592): (RefSeq) protein disulfide-isomerase A6 isoform X3 [K09584; EC 5.3.4.1]
ERP29 (129460618): (RefSeq) endoplasmic reticulum resident protein 29 isoform X1 [K09586]
LMAN1 (129492327): (RefSeq) protein ERGIC-53 [K10080]
LMAN1L (129481755): lectin, mannose-binding 1-like [K10081]
LMAN2 (129485969): (RefSeq) vesicular integral-membrane protein VIP36 isoform X1 [K10082]
EDEM1 (129471117): ER degradation enhancer, mannosidase alpha-like 1 [K10084]
EDEM2 (129474850): ER degradation enhancer, mannosidase alpha-like 2 [K10085]
EDEM3 (129458108): ER degradation enhancer, mannosidase alpha-like 3 [K10086]
OS9 (129465736): protein OS-9 [K10088]
FBXO2 (129472726): F-box protein 2 [K10099]
FBXO6 (129472725): F-box protein 6 [K10100]
UBE2G1 (129470286): ubiquitin-conjugating enzyme E2 G1 [K10575; EC 2.3.2.23]
UBE2J1 (129470671): ubiquitin-conjugating enzyme E2 J1 [K10578; EC 2.3.2.23]
UBE4B (129472332): ubiquitin conjugation factor E4 B [K10597; EC 2.3.2.27]
SYVN1 (129466909): E3 ubiquitin-protein ligase synoviolin [K10601; EC 2.3.2.27]
AMFR (129457761): E3 ubiquitin-protein ligase AMFR [K10636; EC 2.3.2.36]
MARCHF6 (129464861): E3 ubiquitin-protein ligase MARCH6 [K10661; EC 2.3.2.27]
RNF185 (129467760): E3 ubiquitin-protein ligase RNF5/185 [K10666; EC 2.3.2.27]
RNF5 (129473812): E3 ubiquitin-protein ligase RNF5/185 [K10666; EC 2.3.2.27]
RAD23A (129459242): UV excision repair protein RAD23 [K10839]
RAD23B (129479057): UV excision repair protein RAD23 [K10839]
ERO1A (129487889): ERO1-like protein alpha [K10950; EC 1.8.4.-]
SEC61A1 (129471309): (RefSeq) protein transport protein Sec61 subunit alpha isoform X2 [K10956]
SEC61A2 (129491931): (RefSeq) protein transport protein Sec61 subunit alpha isoform X3 [K10956]
ERO1B (129458520): ERO1-like protein beta [K10976; EC 1.8.4.-]
DERL1 (129486767): Derlin-1 [K11519]
129463712: UDP-glucose:glycoprotein glucosyltransferase [K11718; EC 2.4.1.-]
129463763: UDP-glucose:glycoprotein glucosyltransferase [K11718; EC 2.4.1.-]
129464103: UDP-glucose:glycoprotein glucosyltransferase [K11718; EC 2.4.1.-]
UGGT1 (129472078): UDP-glucose:glycoprotein glucosyltransferase [K11718; EC 2.4.1.-]
ATXN3L (129475167): ataxin-3 [K11863; EC 3.4.22.-]
ATXN3 (129487521): ataxin-3 [K11863; EC 3.4.22.-]
SEC62 (134733061): (RefSeq) translocation protein SEC62 [K12275]
RPN1 (129471145): dolichyl-diphosphooligosaccharide---protein glycosyltransferase subunit 1 (ribophorin I) [K12666]
RPN2 (129474212): dolichyl-diphosphooligosaccharide---protein glycosyltransferase subunit 2 (ribophorin II) [K12667]
DAD1 (129489377): dolichyl-diphosphooligosaccharide---protein glycosyltransferase subunit DAD1/OST2 [K12668]
DDOST (129471923): dolichyl-diphosphooligosaccharide---protein glycosyltransferase subunit DDOST/WBP1 [K12670]
SSR1 (129473795): (RefSeq) translocon-associated protein subunit alpha isoform X2 [K13249]
129462398: LOW QUALITY PROTEIN: translocon-associated protein subunit beta [K13250]
SSR2 (134734412): (RefSeq) translocon-associated protein subunit beta [K13250]
SSR3 (134732908): (RefSeq) translocon-associated protein subunit gamma [K13251]
VCP (129490210): (RefSeq) transitional endoplasmic reticulum ATPase isoform X1 [K13525]
YOD1 (129458492): ubiquitin thioesterase OTU1 [K13719; EC 3.1.2.-]
TXNDC5 (129473517): (RefSeq) thioredoxin domain-containing protein 5 isoform X2 [K13984; EC 5.3.4.1]
DERL3 (129467419): Derlin-2/3 [K13989]
DERL2 (129469341): Derlin-2/3 [K13989]
CKAP4 (129459454): cytoskeleton-associated protein 4 [K13999]
RRBP1 (129474870): ribosome-binding protein 1 [K14000]
SIL1 (129486327): nucleotide exchange factor SIL1 [K14001]
PREB (129467629): (RefSeq) prolactin regulatory element-binding protein isoform X1 [K14003]
SEC13 (129471649): (RefSeq) protein SEC13 homolog isoform X2 [K14004]
SEC31B (129467491): (RefSeq) protein transport protein Sec31B isoform X1 [K14005]
SEC31A (129492168): (RefSeq) protein transport protein Sec31A isoform X11 [K14005]
SEC23B (129474215): (RefSeq) protein transport protein Sec23B isoform X1 [K14006]
SEC23A (129489180): (RefSeq) protein transport protein Sec23A isoform X2 [K14006]
SEC24D (129480687): (RefSeq) protein transport protein Sec24D isoform X1 [K14007]
SEC24B (129480728): (RefSeq) protein transport protein Sec24B isoform X1 [K14007]
SEC24C (129481011): (RefSeq) protein transport protein Sec24C isoform X1 [K14007]
SEC24A (129492539): (RefSeq) protein transport protein Sec24A isoform X1 [K14007]
ERLEC1 (129461460): endoplasmic reticulum lectin 1 [K14008]
BCAP31 (129475145): (RefSeq) B-cell receptor-associated protein 31 isoform X2 [K14009]
TRAM1L1 (129480693): translocating chain-associated membrane protein 1 [K14010]
TRAM1 (129492769): translocating chain-associated membrane protein 1 [K14010]
UBXN6 (129466635): UBX domain-containing protein 6 [K14011]
NSFL1C (129474336): (RefSeq) NSFL1 cofactor p47 isoform X1 [K14012]
SVIP (129484314): small VCP/p97-interacting protein [K14014]
NPLOC4 (129461942): nuclear protein localization protein 4 [K14015]
UFD1 (129468285): ubiquitin fusion degradation protein 1 [K14016]
PLAA (129490303): phospholipase A-2-activating protein [K14018]
PPP1R15A (129459605): protein phosphatase 1 regulatory subunit 15A [K14019]
WFS1 (129464604): wolfamin [K14020]
BAK1 (129473785): Bcl-2 homologous antagonist/killer [K14021]
SELENOS (129481990): selenoprotein S [K14025]
SEL1L2 (129474655): SEL1 protein [K14026]
SEL1L (129487579): SEL1 protein [K14026]
HERPUD1 (129492902): homocysteine-responsive endoplasmic reticulum-resident ubiquitin-like domain member 1 protein [K14027]
129468940: dolichyl-diphosphooligosaccharide---protein glycosyltransferase subunit MAGT1/TUSC3 [K19478]
MAGT1 (129476007): dolichyl-diphosphooligosaccharide---protein glycosyltransferase subunit MAGT1/TUSC3 [K19478]
TUSC3 (129486870): dolichyl-diphosphooligosaccharide---protein glycosyltransferase subunit MAGT1/TUSC3 [K19478]
MAN1B1 (129478645): (RefSeq) endoplasmic reticulum mannosyl-oligosaccharide 1,2-alpha-mannosidase isoform X1 [K23741; EC 3.2.1.209]
UBXN4 (129472414): UBX domain-containing protein 1/4 [K24348]
UBXN1 (129489221): UBX domain-containing protein 1/4 [K24348]
UBXN2A (129468167): UBX domain-containing protein 2A [K24349]
UBXN8 (129491478): UBX domain-containing protein 8 [K24351]
129472443: oligosaccharyltransferase complex subunit OSTC [K26501]
129475179: oligosaccharyltransferase complex subunit OSTC [K26501]
129475994: oligosaccharyltransferase complex subunit OSTC [K26501]
129481834: oligosaccharyltransferase complex subunit OSTC [K26501]
129490248: oligosaccharyltransferase complex subunit OSTC [K26501]
OSTC (129492009): oligosaccharyltransferase complex subunit OSTC [K26501]
TMEM258 (129485440): transmembrane protein 258 [K26502]
129463033: dolichyl-diphosphooligosaccharide--protein glycosyltransferase subunit KCP2 [K28202]
KRTCAP2 (134734383): dolichyl-diphosphooligosaccharide--protein glycosyltransferase subunit KCP2 [K28202]
